Path2Models BMID000000141814: Starch and sucrose metabolism
Organism: Trypanosoma brucei brucei (strain 927/4 GUTat10.1)
10 reactions and 8 genes.
The model assigns no subsystems; reactions are grouped by the KEGG pathway of their KEGG reaction, so a group may be only a fragment of its pathway. Arrows are two-way because the pipeline did not curate directions.

reaction | equation | compartment | EC | gene rule | PMID
alpha-D-Glucose 6-phosphate ketol-isomerase | beta-D-fructofuranose 6-phosphate(2-) <-> alpha-D-glucose 6-phosphate(2-) | intracellular | 5.3.1.9 | Tb927_1_3830 or MetaCyc_TB927_1_3830_MONOMER | -
ATP:alpha-D-glucose 6-phosphotransferase | H(+) + alpha-D-glucose 6-phosphate(2-) + ADP <-> ATP + alpha-D-glucose | intracellular | 2.7.1.1, 2.7.1.2 | Tb10_70_5800 or Tb10_70_5820 or MetaCyc_TB10_70_5820_MONOMER or MetaCyc_TB10_70_5800_MONOMER | -
alpha-D-Glucose 6-phosphate phosphohydrolase | H2O + alpha-D-glucose 6-phosphate(2-) <-> phosphate + alpha-D-glucose | intracellular | 3.1.3.9 | Tb10_70_5800 or Tb10_70_5820 | -
sucrose alpha-glucohydrolase | sucrose + H2O <-> beta-D-fructofuranose + alpha-D-glucose | intracellular | 3.2.1.20, 3.2.1.21, 3.2.1.22, 3.2.1.26, 3.2.1.48 | - | -
ATP:D-fructose 6-phosphotransferase | H(+) + ADP + beta-D-fructofuranose 6-phosphate(2-) <-> beta-D-fructofuranose + ATP | intracellular | 2.7.1.1, 2.7.1.4 | Tb10_70_5800 or Tb10_70_5820 | -
UDP-glucose:D-fructose 2-alpha-D-glucosyltransferase | H(+) + sucrose + UDP <-> beta-D-fructofuranose + UDP-D-glucose(2-) | intracellular | 2.4.1.13 | - | -
UTP:alpha-D-glucose-1-phosphate uridylyltransferase | H(+) + diphosphate(3-) + UDP-D-glucose(2-) <-> H(+) + UTP (3-) + alpha-D-glucose 1-phosphate(2-) | intracellular | 2.7.7.9 | Tb10_389_0330 or MetaCyc_TB10_389_0330_MONOMER | -
alpha-D-Glucose 1-phosphate 1,6-phosphomutase | alpha-D-glucose 6-phosphate(2-) <-> alpha-D-glucose 1-phosphate(2-) | intracellular | 5.4.2.10, 5.4.2.2, 5.4.2.5, 5.4.2.6, 5.4.2.8 | - | -
ATP:alpha-D-glucose-1-phosphate adenylyltransferase | H(+) + ATP + alpha-D-glucose 1-phosphate(2-) <-> diphosphate(3-) + ADP-D-glucose | intracellular | 2.7.7.27 | - | -
UDP-glucose:NAD+ 6-oxidoreductase | H2O + UDP-D-glucose(2-) + 2 NAD(+) <-> 3 H(+) + 2 NADH(2-) + UDP-alpha-D-glucuronate(3-) | intracellular | 1.1.1.22 | - | -